Lipoprotein biosynthesis (diacylglyceryl transfer) in Metapseudomonas lalkuanensis

Class: Protein modification. Proteins placed by automatic annotation (unreviewed entries).

Member: phosphatidylglycerol--prolipoprotein diacylglyceryl transferase (EC 2.5.1.145). Genes: lgt (FXN65_01145, A0A5J6QHP7)
  L-cysteinyl-[prolipoprotein] + a 1,2-diacyl-sn-glycero-3-phospho-(1'-sn-glycerol) = an S-1,2-diacyl-sn-glyceryl-L-cysteinyl-[prolipoprotein] + sn-glycerol 1-phosphate + H(+) [RHEA:56712]
